# Protein homeostasis > ubiquitin-proteasome system > N-degron pathways > Ac/N-degron pathway

Organism: Lolium perenne
Source: MapMan bin assignment (PLAZA 5.0)

Protein homeostasis > ubiquitin-proteasome system > N-degron pathways > Ac/N-degron pathway > Doa10 E3 ubiquitin ligase complex (8):
V3.Lp_chr4_0G21874 V3.Lp_chr3_0G10208 V3.Lp_chr7_0.1G1680 V3.Lp_chr7_0.1G8270 V3.Lp_chr7_0.1G12182 V3.Lp_chr1_0G19590 V3.Lp_chr3_0G7638 V3.Lp_chr1_0G19582

Identifier: 19.2.1.1
Parent bin: Protein homeostasis > ubiquitin-proteasome system > N-degron pathways
Child terms with annotated genes: Protein homeostasis > ubiquitin-proteasome system > N-degron pathways > Ac/N-degron pathway > Doa10 E3 ubiquitin ligase complex (8)
